A KEGG organism pathway
Organism: Chaetura pelagica (chimney swift) (Eukaryotes > Animals > Birds > other Neoaves)
Projected from a reference pathway through KEGG orthologs, so not all of it need apply to this organism.

Interactions and regulation (reference wiring, genes placed by orthology)
* NECTIN1/NECTIN3 binds NECTIN1/NECTIN3.
* NECTIN1/NECTIN3 activates PARD3.
* NECTIN1/NECTIN3 acts indirectly on SRC.
* SRC activates FARP2 by phosphorylation.
* SRC acts indirectly on RAC1/RAC2/RAC3.
* FARP2 activates CDC42.
* CDC42 activates WASL and IQGAP1.
* CDC42 acts indirectly on RAC1/RAC2/RAC3.
* WASL activates ACTB/ACTL9/ACTG1.
* ACTB/ACTL9/ACTG1 binds ACTN1/104395873 [ACTN1_4], VCL, TJP1 and CTNNA1/CTNNA3/104386933 [CTNNA].
* ACTN1/104395873 [ACTN1_4] binds LMO7 and SSX2IP.
* LMO7 binds AFDN.
* AFDN binds NECTIN1/NECTIN3.
* AFDN activates ACTB/ACTL9/ACTG1.
* SSX2IP binds AFDN.
* CTNNA1/CTNNA3/104386933 [CTNNA] binds ACTN1/104395873 [ACTN1_4], VCL and CTNNB1.
* VCL binds SORBS1.
* SORBS1 binds AFDN.
* IQGAP1 activates ACTB/ACTL9/ACTG1.
* RAC1/RAC2/RAC3 activates IQGAP1 and the complex of WASF1 group (WASF1, WASF3, 104391441 [WASF2], 104390530 [WASF3]) + BAIAP2.
* The complex of WASF1 group + BAIAP2 activates ACTB/ACTL9/ACTG1.
* CTNND1 activates RAC1 group (RAC1, CDC42, RAC2, RAC3).
* RAC1 group inhibits IQGAP1.
* ACP1 activates CTNNB1 by dephosphorylation.
* PTPRM activates CTNNB1 and CTNND1 by dephosphorylation.
* CDH1 binds CDH1 and CTNNB1.
* CSNK2A2/CSNK2A1 activates CTNNB1 by phosphorylation.
* RHOA activates ACTB/ACTL9/ACTG1.
* PTPRB activates CTNNB1 by dephosphorylation.
* PTPRF activates CTNNB1 by dephosphorylation.
* PTPN1 activates CTNNB1 by dephosphorylation.
* PTPN6 activates CTNND1 by dephosphorylation.
* PTPRJ activates CTNND1 by dephosphorylation.
* CTNND1 inhibits RHOA.
* TCF7 group (TCF7, TCF7L1, TCF7L2, LEF1) binds CTNNB1.
* IGF1R inhibits CTNNB1 by phosphorylation.
* CTNNB1 activates CTNNB1.
* CDH1 dissociates from CDH1 and CTNNB1.
* IQGAP1 inhibits CTNNB1.
* SRC inhibits CTNNB1 by phosphorylation.
* YES1 inhibits CTNND1 by phosphorylation.
* YES1 activates FYN and FER by phosphorylation.
* FER inhibits CTNNB1 and CTNND1 by phosphorylation.
* FYN inhibits CTNNB1 and CTNND1 by phosphorylation.
* CTNNA1/CTNNA3/104386933 [CTNNA] dissociates from CTNNB1 and ACTB/ACTL9/ACTG1.
* CTNNA1/CTNNA3/104386933 [CTNNA] binds TJP1 and AFDN.
* ACTB/ACTL9/ACTG1 binds AFDN.
* CDH5 binds CDH5.
* CDH5 binds CTNNB1.
* CTNNB1 binds CCM2.
* CCM2 binds PDCD10 and SMURF1/SMURF2.
* SMURF1/SMURF2 inhibits RHOA by ubiquitination.
* RHOA activates ROCK1/ROCK2.
* ROCK1/ROCK2 activates MYL2 group (MYL2, MYL9, MYL10, 104396941 [MYL12], 104396942 [MYL12]) by phosphorylation.
* MET inhibits CTNND1 and CTNNB1 by phosphorylation.
* EGFR/ERBB2 inhibits CTNND1 and CTNNB1 by phosphorylation.
* EGFR/ERBB2 acts indirectly on MAPK1.
* MAPK1 acts indirectly on SNAI2.
* FGFR1 acts indirectly on 104389727 [SNAI1].
* TGFBR2/TGFBR1/104387443 [TGFBR2] acts indirectly on 104389727 [SNAI1] and the complex of SMAD4 + SMAD3.
* HEG1 binds KRIT1.
* KRIT1 binds CCM2 and RAP1A/RAP1B.
* RAP1A/RAP1B binds RADIL.
* ARHGAP29 inhibits RHOA.
* MAP3K7 activates NLK by phosphorylation.

Genes
* NECTIN1 (104386085): nectin-1 [K06081]
* NECTIN3 (104385010): nectin-3 [K06592]
* PARD3 (104397110): partitioning defective 3 homolog [K04237]
* SRC (104389754): LOW QUALITY PROTEIN: proto-oncogene tyrosine-protein kinase Src [K05704; EC 2.7.10.2]
* FARP2 (104387924): FERM, RhoGEF and pleckstrin domain-containing protein 2 [K06082]
* CDC42 (104390636): cell division control protein 42 homolog isoform X1 [K04393]
* RAC1 (104393800): ras-related C3 botulinum toxin substrate 1 [K04392]
* RAC2 (104395979): ras-related C3 botulinum toxin substrate 2 [K07860]
* RAC3 (104398523): ras-related C3 botulinum toxin substrate 3 [K07861]
* WASL (104394681): neural Wiskott-Aldrich syndrome protein [K23612]
* IQGAP1 (104385784): ras GTPase-activating-like protein IQGAP1 [K16848]
* BAIAP2 (104398508): brain-specific angiogenesis inhibitor 1-associated protein 2 [K05627]
* WASF1 (104394721): wiskott-Aldrich syndrome protein family member 1 [K05753]
* 104391441: LOW QUALITY PROTEIN: wiskott-Aldrich syndrome protein family member 2-like [K05748]
* 104390530: wiskott-Aldrich syndrome protein family member 3-like [K06083]
* WASF3 (104395883): wiskott-Aldrich syndrome protein family member 3 [K06083]
* AFDN (104395575): afadin isoform X1 [K05702]
* LMO7 (104393967): LIM domain only protein 7 [K06084]
* SSX2IP (104396730): afadin- and alpha-actinin-binding protein [K06085]
* SORBS1 (104391474): sorbin and SH3 domain-containing protein 1 [K06086]
* 104395873: LOW QUALITY PROTEIN: alpha-actinin-4-like [K05699]
* ACTN1 (104397677): alpha-actinin-1 isoform X1 [K05699]
* VCL (104391498): vinculin [K05700]
* TJP1 (104385891): tight junction protein ZO-1 [K05701]
* CDH1 (104398359): cadherin-1 [K05689]
* CTNND1 (104389229): catenin delta-1 [K05690]
* CTNNB1 (104385619): catenin beta-1 [K02105]
* CTNNA1 (104390753): catenin alpha-1 isoform X1 [K05691]
* CTNNA3 (104386269): catenin alpha-3 [K05691]
* 104386933: catenin alpha-2-like [K05691]
* ACTB (104385255): actin, cytoplasmic 1 isoform X1 [K05692]
* ACTL9 (104391979): actin-like protein 9 isoform X1 [K05692]
* ACTG1 (104393236): actin, cytoplasmic 2 [K05692]
* RHOA (104384869): transforming protein RhoA [K04513]
* ACP1 (104390156): LOW QUALITY PROTEIN: low molecular weight phosphotyrosine protein phosphatase [K14394; EC 3.1.3.2, 3.1.3.48]
* PTPRM (104396952): receptor-type tyrosine-protein phosphatase mu [K05693; EC 3.1.3.48]
* PTPRB (104388837): receptor-type tyrosine-protein phosphatase beta [K05694; EC 3.1.3.48]
* PTPRF (104396709): receptor-type tyrosine-protein phosphatase F [K05695; EC 3.1.3.48]
* PTPN1 (104389639): tyrosine-protein phosphatase non-receptor type 1 [K05696; EC 3.1.3.48]
* PTPN6 (104389465): tyrosine-protein phosphatase non-receptor type 6 isoform X1 [K05697; EC 3.1.3.48]
* PTPRJ (104389101): receptor-type tyrosine-protein phosphatase eta [K05698; EC 3.1.3.48]
* CSNK2A2 (104394757): casein kinase II subunit alpha' [K03097; EC 2.7.11.1]
* CSNK2A1 (104392863): casein kinase II subunit alpha isoform X1 [K03097; EC 2.7.11.1]
* TCF7 (104386840): transcription factor 7 [K02620]
* TCF7L1 (104392687): transcription factor 7-like 1 [K04490]
* TCF7L2 (104397916): transcription factor 7-like 2 [K04491]
* LEF1 (104394492): LOW QUALITY PROTEIN: lymphoid enhancer-binding factor 1 [K04492]
* IGF1R (104386703): insulin-like growth factor 1 receptor [K05087; EC 2.7.10.1]
* INSR (104388871): insulin receptor [K04527; EC 2.7.10.1]
* MET (104394665): hepatocyte growth factor receptor [K05099; EC 2.7.10.1]
* EGFR (104393487): LOW QUALITY PROTEIN: epidermal growth factor receptor [K04361; EC 2.7.10.1]
* ERBB2 (104385087): LOW QUALITY PROTEIN: receptor tyrosine-protein kinase erbB-2 [K05083; EC 2.7.10.1]
* FGFR1 (104384843): fibroblast growth factor receptor 1 [K04362; EC 2.7.10.1]
* FER (104397263): tyrosine-protein kinase Fer [K08889; EC 2.7.10.2]
* FYN (104398294): tyrosine-protein kinase Fyn isoform X1 [K05703; EC 2.7.10.2]
* YES1 (104396935): tyrosine-protein kinase Yes [K05705; EC 2.7.10.2]
* MAPK1 (104388745): mitogen-activated protein kinase 1 [K04371; EC 2.7.11.24]
* SNAI2 (104396910): zinc finger protein SNAI2 [K05706]
* 104389727: protein snail homolog Sna-like [K05707]
* TGFBR1 (104394158): TGF-beta receptor type-1 isoform X1 [K04674; EC 2.7.11.30]
* 104387443: TGF-beta receptor type-2-like [K04388; EC 2.7.11.30]
* TGFBR2 (104397620): TGF-beta receptor type-2 [K04388; EC 2.7.11.30]
* SMAD3 (104386652): mothers against decapentaplegic homolog 3 [K23605]
* SMAD4 (104398386): mothers against decapentaplegic homolog 4 [K04501]
* CREBBP (104386837): LOW QUALITY PROTEIN: CREB-binding protein [K04498; EC 2.3.1.48]
* EP300 (104387577): LOW QUALITY PROTEIN: histone acetyltransferase p300 [K04498; EC 2.3.1.48]
* MAP3K7 (104391251): mitogen-activated protein kinase kinase kinase 7 isoform X1 [K04427; EC 2.7.11.25]
* NLK (104396205): serine/threonine-protein kinase NLK [K04468; EC 2.7.11.24]
* CDH5 (104396345): cadherin-5 [K06533]
* HEG1 (104387446): protein HEG homolog 1 [K24472]
* KRIT1 (104392201): krev interaction trapped protein 1 isoform X1 [K17705]
* CCM2 (104394883): malcavernin [K26416]
* PDCD10 (104396890): programmed cell death protein 10 [K18269]
* SMURF1 (104385284): E3 ubiquitin-protein ligase SMURF1 [K04678; EC 2.3.2.26]
* SMURF2 (104393216): E3 ubiquitin-protein ligase SMURF2 [K04678; EC 2.3.2.26]
* RAP1A (104392402): ras-related protein Rap-1A [K04353]
* RAP1B (104388816): ras-related protein Rap-1b [K07836]
* RADIL (104385278): ras-associating and dilute domain-containing protein [K26418]
* ARHGAP29 (104396751): rho GTPase-activating protein 29 [K20644]
* ROCK1 (104396934): rho-associated protein kinase 1 [K04514; EC 2.7.11.39]
* ROCK2 (104395815): rho-associated protein kinase 2 [K17388; EC 2.7.11.39]
* MYL2 (104389432): myosin regulatory light chain 2, ventricular/cardiac muscle isoform [K10351]
* MYL9 (104390665): myosin regulatory light polypeptide 9 isoform X1 [K12755]
* MYL10 (104396213): myosin regulatory light chain 10 [K12756]
* 104396941: myosin regulatory light chain 2, smooth muscle minor isoform-like isoform X1 [K12757]
* 104396942: myosin regulatory light chain 2, smooth muscle minor isoform isoform X1 [K12757]

Name of this pathway: Adherens junction - Chaetura pelagica (chimney swift)
KEGG pathway cpea04520
Class: Cellular Processes > Cellular community - eukaryotes
